MapMan bin: Cell cycle organisation > mitosis and meiosis > chromosome segregation > kinetochore proteins > NDC80 outer kinetochore complex > component NUF2
Species: Citrus clementina
Database: MapMan bin assignment (PLAZA 5.0)
Identifier: 13.3.2.3.2.2
Parent bin: Cell cycle organisation > mitosis and meiosis > chromosome segregation > kinetochore proteins > NDC80 outer kinetochore complex

Genes assigned to this bin (1):
- LOC18051597 (kinetochore protein Nuf2)
